# N-Glycan biosynthesis - Lucilia sericata (common green bottle fly)
KEGG pathway lsq00510
Organism: Lucilia sericata (common green bottle fly) (Eukaryotes > Animals > Insects > Diptera)
Derived from the reference map by orthology, which does not show that the pathway is active here.
Class: Metabolism > Glycan biosynthesis and metabolism

[N-glycan precursor trimming (module M00073, complete in this genome)]
Step 1: (Glc)3 (GlcNAc)2 (Man)9 (Asn)1 => (Glc)2 (GlcNAc)2 (Man)9 (Asn)1. H2O + G00009 <=> beta-D-Glucose + G00171 (R05979, EC 3.2.1.106). Catalysed by mannosyl-oligosaccharide glucosidase: GCS1 (119607093).
Step 2: (Glc)2 (GlcNAc)2 (Man)9 (Asn)1 => (Glc)1 (GlcNAc)2 (Man)9 (Asn)1. H2O + G00171 <=> D-Glucose + G00010 (R05980, EC 3.2.1.207). Catalysed by mannosyl-oligosaccharide alpha-1,3-glucosidase: GCS2alpha (119601023).
Step 3: (Glc)1 (GlcNAc)2 (Man)9 (Asn)1 => (GlcNAc)2 (Man)9 (Asn)1. H2O + G00010 <=> D-Glucose + G00011 (R05981, EC 3.2.1.207). Catalysed by mannosyl-oligosaccharide alpha-1,3-glucosidase: GCS2alpha.
Step 4: (GlcNAc)2 (Man)9 (Asn)1 => (GlcNAc)2 (Man)8 (Asn)1. H2O + G00011 <=> D-Mannose + G10694 (R06722, EC 3.2.1.209). Catalysed by endoplasmic reticulum Man9GlcNAc2 1,2-alpha-mannosidase: alpha-Man-Ib (119605727).
Step 5: (GlcNAc)2 (Man)8 (Asn)1 => (GlcNAc)2 (Man)5 (Asn)1. G10694 + 3 H2O <=> G00012 + 3 D-Mannose (R12479, EC 3.2.1.113). Catalysed by mannosyl-oligosaccharide alpha-1,2-mannosidase: alpha-Man-Ia (119612250).

[N-glycan precursor biosynthesis (module M00055, partly present)]
Step 1: Dolichyl phosphate => N-Acetyl-D-glucosaminyldiphosphodolichol. UDP-N-acetyl-alpha-D-glucosamine + Dolichyl phosphate <=> UMP + N-Acetyl-D-glucosaminyldiphosphodolichol (R05969, EC 2.7.8.15). Catalysed by UDP-N-acetylglucosamine--dolichyl-phosphate N-acetylglucosaminephosphotransferase: Alg7 (119602447), 119615255.
Step 2: N-Acetyl-D-glucosaminyldiphosphodolichol => N,N'-Chitobiosyldiphosphodolichol. UDP-N-acetyl-D-glucosamine + N-Acetyl-D-glucosaminyldiphosphodolichol <=> UDP + N,N'-Chitobiosyldiphosphodolichol (R05970, EC 2.4.1.141). Catalysed by beta-1,4-N-acetylglucosaminyltransferase: Alg13 (119608940); beta-1,4-N-acetylglucosaminyltransferase: Alg14 (119604681).
Step 3: N,N'-Chitobiosyldiphosphodolichol => (GlcNAc)2 (Man)1 (PP-Dol)1. GDP-D-mannose + N,N'-Chitobiosyldiphosphodolichol <=> GDP + G00003 (R05972, EC 2.4.1.142). Catalysed by beta-1,4-mannosyltransferase: 119606838, 119610734.
Step 4: (GlcNAc)2 (Man)1 (PP-Dol)1 => (GlcNAc)2 (Man)2 (PP-Dol)1. GDP-D-mannose + G00003 <=> GDP + G00004 (R05973, EC 2.4.1.132). Catalysed by alpha-1,3/alpha-1,6-mannosyltransferase: Alg2 (119609888).
Step 5: (GlcNAc)2 (Man)2 (PP-Dol)1 => (GlcNAc)2 (Man)3 (PP-Dol)1. GDP-D-mannose + G00004 <=> GDP + G00005 (R06238, EC 2.4.1.257). Catalysed by alpha-1,3/alpha-1,6-mannosyltransferase: Alg2.
Step 6: (GlcNAc)2 (Man)3 (PP-Dol)1 => (GlcNAc)2 (Man)4 (PP-Dol)1. G00005 + GDP-D-mannose <=> G10526 + GDP (R06127, EC 2.4.1.131). Catalysed by alpha-1,2-mannosyltransferase: Alg11 (119600858).
Step 7: (GlcNAc)2 (Man)4 (PP-Dol)1 => (GlcNAc)2 (Man)5 (PP-Dol)1. G10526 + GDP-D-mannose <=> G00006 + GDP (R06128, EC 2.4.1.131). Catalysed by alpha-1,2-mannosyltransferase: Alg11.
Step 8: (GlcNAc)2 (Man)5 (PP-Dol)1 => (GlcNAc)2 (Man)6 (PP-Dol)1. Dolichyl phosphate D-mannose + G00006 <=> Dolichyl phosphate + G10595 (R06258, EC 2.4.1.258). Catalysed by alpha-1,3-mannosyltransferase: Alg3 (119610867).
Step 9: (GlcNAc)2 (Man)6 (PP-Dol)1 => (GlcNAc)2 (Man)7 (PP-Dol)1. Dolichyl phosphate D-mannose + G10595 <=> Dolichyl phosphate + G10596 (R06259, EC 2.4.1.259). Catalysed by alpha-1,2-mannosyltransferase: Alg9 (119610541).
Step 10: (GlcNAc)2 (Man)7 (PP-Dol)1 => (GlcNAc)2 (Man)8 (PP-Dol)1. Dolichyl phosphate D-mannose + G10596 <=> Dolichyl phosphate + G10597 (R06260, EC 2.4.1.260). Catalysed by alpha-1,6-mannosyltransferase: Alg12 (119601700).
Step 11: (GlcNAc)2 (Man)8 (PP-Dol)1 => (GlcNAc)2 (Man)9 (PP-Dol)1. Dolichyl phosphate D-mannose + G10597 <=> Dolichyl phosphate + G00007 (R06261, EC 2.4.1.261). Catalysed by alpha-1,2-mannosyltransferase: Alg9.
Step 12: From the substrate of step 1: Dolichyl phosphate => Dolichyl beta-D-glucosyl phosphate. UDP-glucose + Dolichyl phosphate <=> UDP + Dolichyl beta-D-glucosyl phosphate (R01005, EC 2.4.1.117). Catalysed by dolichyl-phosphate beta-glucosyltransferase: wol (119609981).
Step 13: Dolichyl beta-D-glucosyl phosphate + (GlcNAc)2 (Man)9 (PP-Dol)1 => (Glc)1 (GlcNAc)2 (Man)9 (PP-Dol)1. Reaction R06262. No gene is listed for this step.
Step 14: (Glc)1 (GlcNAc)2 (Man)9 (PP-Dol)1 => (Glc)2 (GlcNAc)2 (Man)9 (PP-Dol)1. Dolichyl D-glucosyl phosphate + G10598 <=> Dolichyl phosphate + G10599 (R06263, EC 2.4.1.265). Catalysed by alpha-1,3-glucosyltransferase: xit (119613260).
Step 15: (Glc)2 (GlcNAc)2 (Man)9 (PP-Dol)1 => (Glc)3 (GlcNAc)2 (Man)9 (PP-Dol)1. Dolichyl D-glucosyl phosphate + G10599 <=> Dolichyl phosphate + G00008 (R06264, EC 2.4.1.256). Catalysed by alpha-1,2-glucosyltransferase: Alg10 (119602958), 119610100.

[N-glycan biosynthesis, complex type (module M00075, partly present)]
Step 1: (GlcNAc)3 (Man)5 (Asn)1 => (GlcNAc)3 (Man)3 (Asn)1. G00013 + 2 H2O <=> G00014 + 2 alpha-D-Mannose (R05984, EC 3.2.1.114). Catalysed by alpha-mannosidase II: alpha-Man-IIa (119601914).
Step 2: (GlcNAc)3 (Man)3 (Asn)1 => (GlcNAc)4 (Man)3 (Asn)1. UDP-N-acetyl-D-glucosamine + G00014 <=> UDP + G00015 (R05985, EC 2.4.1.143). Catalysed by alpha-1,6-mannosyl-glycoprotein beta-1,2-N-acetylglucosaminyltransferase: Mgat2 (119601915).
Step 3: (GlcNAc)4 (Man)3 (Asn)1 => (GlcNAc)5 (Man)3 (Asn)1. UDP-N-acetyl-D-glucosamine + G00015 <=> UDP + G00019 (R05986, EC 2.4.1.144). Catalysed by beta-1,4-mannosyl-glycoprotein beta-1,4-N-acetylglucosaminyltransferase: 119602446, 119615254.
Step 4: From the product of step 2: (GlcNAc)4 (Man)3 (Asn)1 => (GlcNAc)5 (Man)3 (Asn)1. UDP-N-acetyl-D-glucosamine + G00015 <=> UDP + G00020 (R05987, EC 2.4.1.145). Catalysed by alpha-1,3-mannosylglycoprotein beta-1,4-N-acetylglucosaminyltransferase A/B: 119615059.
Step 5: (GlcNAc)5 (Man)3 (Asn)1 => (GlcNAc)6 (Man)3 (Asn)1. Reaction R05991. No gene is listed for this step.
Step 6: (GlcNAc)6 (Man)3 (Asn)1 => (GlcNAc)7 (Man)3 (Asn)1. Reaction R05992. No gene is listed for this step.
Step 7: From the product of step 2: (GlcNAc)4 (Man)3 (Asn)1 => Core fucose. GDP-L-fucose + G00015 <=> GDP + Core fucose (R05988, EC 2.4.1.68). Catalysed by glycoprotein 6-alpha-L-fucosyltransferase: FucT6 (119612949).
Step 8: Core fucose => (Gal)2 (GlcNAc)4 (LFuc)1 (Man)3 (Asn)1. Reaction R05989. No gene is listed for this step.
Step 9: (Gal)2 (GlcNAc)4 (LFuc)1 (Man)3 (Asn)1 => DS 3. Reaction R05990. No gene is listed for this step.

[Further reactions]
(Glc)3 (GlcNAc)2 (Man)9 (PP-Dol)1 + Protein asparagine => Dolichyl diphosphate + (Glc)3 (GlcNAc)2 (Man)9 (Asn)1. Protein asparagine + G00008 <=> Dolichyl diphosphate + G00009 (R05976, EC 2.4.99.18). Catalysed by dolichyl-diphosphooligosaccharide---protein glycosyltransferase subunit 4: 119610258; dolichyl-diphosphooligosaccharide---protein glycosyltransferase: Stt3B (119601878), 119612369, 119613241; dolichyl-diphosphooligosaccharide---protein glycosyltransferase subunit 1 (ribophorin I): 119610748; dolichyl-diphosphooligosaccharide---protein glycosyltransferase subunit 2 (ribophorin II): OstDelta (119600475); dolichyl-diphosphooligosaccharide---protein glycosyltransferase subunit DAD1/OST2: Dad1 (119616485); dolichyl-diphosphooligosaccharide---protein glycosyltransferase subunit DDOST/WBP1: Ost48 (119605990); dolichyl-diphosphooligosaccharide---protein glycosyltransferase subunit MAGT1/TUSC3: Ostgamma (119609975); oligosaccharyltransferase complex subunit OSTC: 119603339; transmembrane protein 258: kud (119604766); dolichyl-diphosphooligosaccharide--protein glycosyltransferase subunit KCP2: 119611258.
Dolichol => Dolichyl phosphate. CTP + Dolichol <=> CDP + Dolichyl phosphate (R01018, EC 2.7.1.108). Catalysed by dolichol kinase: Dolk (119603041).
GDP-mannose + Dolichyl phosphate => Dolichyl phosphate D-mannose. GDP-mannose + Dolichyl phosphate <=> GDP + Dolichyl phosphate D-mannose (R01009, EC 2.4.1.83). Catalysed by dolichol-phosphate mannosyltransferase: Dpm1 (119609350); dolichol-phosphate mannosyltransferase subunit 3: Dpm3 (119607894).
(GlcNAc)2 (Man)5 (Asn)1 => (GlcNAc)3 (Man)5 (Asn)1. UDP-N-acetyl-D-glucosamine + G00012 <=> UDP + G00013 (R05983, EC 2.4.1.101). Catalysed by alpha-1,3-mannosyl-glycoprotein beta-1,2-N-acetylglucosaminyltransferase: 119608180.
Polyprenol => Dolichol. Dolichol + NADP+ <=> Polyprenol + NADPH + H+ (R12299, EC 1.3.1.94). Catalysed by 3-oxo-5-alpha-steroid 4-dehydrogenase 3 / polyprenol reductase: 119609976.
ditrans,polycis-Polyprenal => Dolichal. Dolichal + NADP+ <=> ditrans,polycis-Polyprenal + NADPH + H+ (R13444, EC 1.3.1.94). Catalysed by 3-oxo-5-alpha-steroid 4-dehydrogenase 3 / polyprenol reductase: 119609976.

[Interactions and regulation (reference wiring, genes placed by orthology)]
alpha-Man-Ib is linked to alpha-Man-Ia (relation type not given).
alpha-Man-Ia is linked to 119608180 [MGAT1] (relation type not given).

[Modules complete in this genome]
N-glycosylation by oligosaccharyltransferase (M00072)
N-glycan precursor trimming (M00073)
